Pentose phosphate pathway - Burkholderia arboris
KEGG pathway bari00030
Organism: Burkholderia arboris (Prokaryotes > Bacteria > Betaproteobacteria > Burkholderia)
Derived from the reference map by orthology, which does not show that the pathway is active here.
Class: Metabolism > Carbohydrate metabolism

Pentose phosphate pathway (Pentose phosphate cycle) (module M00004, complete in this genome):
1. beta-D-Glucose 6-phosphate => D-Glucono-1,5-lactone 6-phosphate. beta-D-Glucose 6-phosphate + NADP+ <=> D-Glucono-1,5-lactone 6-phosphate + NADPH + H+ (R02736, EC 1.1.1.363, 1.1.1.49). Catalysed by glucose-6-phosphate 1-dehydrogenase: zwf (NLX30_04765), zwf (NLX30_24175). Alternatively: beta-D-Glucose 6-phosphate + NAD+ <=> D-Glucono-1,5-lactone 6-phosphate + NADH + H+ (R10907, EC 1.1.1.363). Catalysed by glucose-6-phosphate 1-dehydrogenase: zwf.
2. D-Glucono-1,5-lactone 6-phosphate => 6-Phospho-D-gluconate. D-Glucono-1,5-lactone 6-phosphate + H2O <=> 6-Phospho-D-gluconate (R02035, EC 3.1.1.31). Catalysed by 6-phosphogluconolactonase: pgl (NLX30_04760); 6-phosphogluconolactonase: NLX30_12765, NLX30_13575, NLX30_28545, NLX30_35855.
3. 6-Phospho-D-gluconate => D-Ribulose 5-phosphate. 6-Phospho-D-gluconate + NADP+ <=> D-Ribulose 5-phosphate + CO2 + NADPH + H+ (R01528, EC 1.1.1.44). Catalysed by 6-phosphogluconate dehydrogenase: gndA (NLX30_33750). Alternatively: 6-Phospho-D-gluconate + NAD+ <=> D-Ribulose 5-phosphate + CO2 + NADH + H+ (R10221, EC 1.1.1.343). Catalysed by 6-phosphogluconate dehydrogenase: gndA.
4. D-Ribulose 5-phosphate <=> D-Xylulose 5-phosphate (R01529, EC 5.1.3.1). Catalysed by ribulose-phosphate 3-epimerase: rpe (NLX30_02515).
5. From the product of step 3: D-Ribulose 5-phosphate <=> D-Ribose 5-phosphate. D-Ribose 5-phosphate <=> D-Ribulose 5-phosphate (R01056, EC 5.3.1.6). Catalysed by ribose 5-phosphate isomerase A: rpiA (NLX30_08315).
6. D-Ribose 5-phosphate + D-Xylulose 5-phosphate <=> Sedoheptulose 7-phosphate + D-Glyceraldehyde 3-phosphate. Sedoheptulose 7-phosphate + D-Glyceraldehyde 3-phosphate <=> D-Ribose 5-phosphate + D-Xylulose 5-phosphate (R01641, EC 2.2.1.1). Catalysed by transketolase: tkt (NLX30_03040), tkt (NLX30_29025).
7. Sedoheptulose 7-phosphate + D-Glyceraldehyde 3-phosphate <=> D-Erythrose 4-phosphate + D-Fructose 6-phosphate (R08575, EC 2.2.1.2). Catalysed by transaldolase: tal (NLX30_13640).
8. D-Erythrose 4-phosphate + D-Xylulose 5-phosphate <=> D-Fructose 6-phosphate + D-Glyceraldehyde 3-phosphate. D-Fructose 6-phosphate + D-Glyceraldehyde 3-phosphate <=> D-Erythrose 4-phosphate + D-Xylulose 5-phosphate (R01067, EC 2.2.1.1). Catalysed by transketolase: tkt.
9. D-Fructose 6-phosphate <=> alpha-D-Glucose 6-phosphate. alpha-D-Glucose 6-phosphate <=> D-Fructose 6-phosphate (R13199, EC 5.3.1.9). Catalysed by glucose-6-phosphate isomerase: pgi (NLX30_11235).
10. alpha-D-Glucose 6-phosphate <=> beta-D-Glucose 6-phosphate (R02739, EC 5.3.1.9). Catalysed by glucose-6-phosphate isomerase: pgi.

Entner-Doudoroff pathway, glucose-6P => glyceraldehyde-3P + pyruvate (module M00008, complete in this genome):
1. beta-D-Glucose 6-phosphate => D-Glucono-1,5-lactone 6-phosphate. Reaction R02736 (zwf), as in step 1 of module M00004.
2. D-Glucono-1,5-lactone 6-phosphate => 6-Phospho-D-gluconate. Reaction R02035 (pgl, NLX30_12765, NLX30_13575, NLX30_28545, NLX30_35855), as in step 2 of module M00004.
3. 6-Phospho-D-gluconate => 2-Dehydro-3-deoxy-6-phospho-D-gluconate. 6-Phospho-D-gluconate <=> 2-Dehydro-3-deoxy-6-phospho-D-gluconate + H2O (R02036, EC 4.2.1.12). Catalysed by phosphogluconate dehydratase: edd (NLX30_03160).
4. 2-Dehydro-3-deoxy-6-phospho-D-gluconate <=> D-Glyceraldehyde 3-phosphate + Pyruvate (R05605, EC 4.1.2.14). Catalysed by 2-dehydro-3-deoxyphosphogluconate aldolase / (4S)-4-hydroxy-2-oxoglutarate aldolase: eda (NLX30_03165).

Further reactions:
  D-Fructose 1,6-bisphosphate <=> D-Glyceraldehyde 3-phosphate. D-Fructose 1,6-bisphosphate <=> Glycerone phosphate + D-Glyceraldehyde 3-phosphate (R01068, EC 4.1.2.13). Catalysed by fructose-bisphosphate aldolase, class II: fba (NLX30_15320).
  D-Ribose 5-phosphate <=> 5-Phospho-alpha-D-ribose 1-diphosphate. ATP + D-Ribose 5-phosphate <=> AMP + 5-Phospho-alpha-D-ribose 1-diphosphate (R01049, EC 2.7.6.1). Catalysed by ribose-phosphate pyrophosphokinase: NLX30_16215.
  2-Dehydro-3-deoxy-D-gluconate => 2-Dehydro-3-deoxy-6-phospho-D-gluconate. ATP + 2-Dehydro-3-deoxy-D-gluconate <=> ADP + 2-Dehydro-3-deoxy-6-phospho-D-gluconate (R01541, EC 2.7.1.45). Catalysed by 2-dehydro-3-deoxygluconokinase: NLX30_10205, NLX30_10530.
  D-Glyceraldehyde 3-phosphate => 3-Phospho-D-glycerate. D-Glyceraldehyde 3-phosphate + NADP+ + H2O <=> 3-Phospho-D-glycerate + NADPH + H+ (R01058, EC 1.2.1.9). Catalysed by glyceraldehyde-3-phosphate dehydrogenase (NADP+): NLX30_20455.
  D-Fructose 1,6-bisphosphate => D-Fructose 6-phosphate. D-Fructose 1,6-bisphosphate + H2O <=> D-Fructose 6-phosphate + Orthophosphate (R00762, EC 3.1.3.11). Catalysed by fructose-1,6-bisphosphatase I: NLX30_05050.
  alpha-D-Glucose 6-phosphate <=> beta-D-Fructose 6-phosphate (R02740, EC 5.3.1.9). Catalysed by glucose-6-phosphate isomerase: pgi.
  D-Gluconic acid => 6-Phospho-D-gluconate. ATP + D-Gluconic acid <=> ADP + 6-Phospho-D-gluconate (R01737, EC 2.7.1.12). Catalysed by gluconokinase: NLX30_03175.
  D-Gluconic acid <=> 2-Keto-D-gluconic acid. D-Gluconic acid + NADP+ <=> 2-Keto-D-gluconic acid + NADPH + H+ (R01739, EC 1.1.1.215). Catalysed by glyoxylate/hydroxypyruvate/2-ketogluconate reductase: NLX30_05625, NLX30_10195.
  D-Gluconic acid => 2-Keto-D-gluconic acid. D-Gluconic acid + FAD <=> 2-Keto-D-gluconic acid + FADH2 (R01741, EC 1.1.99.3). Catalysed by gluconate 2-dehydrogenase alpha chain: NLX30_31815; gluconate 2-dehydrogenase gamma chain: NLX30_31820; gluconate 2-dehydrogenase (acceptor) , cytochrome c subunit: NLX30_30810, NLX30_31810.
  D-Glucose => D-Glucono-1,5-lactone. D-Glucose + Quinone <=> D-Glucono-1,5-lactone + Hydroquinone (R00305, EC 1.1.5.9). Catalysed by glucose dehydrogenase: NLX30_29460.
  D-Ribose <=> D-Ribose 5-phosphate. ATP + D-Ribose <=> ADP + D-Ribose 5-phosphate (R01051, EC 2.7.1.15). Catalysed by ribokinase: rbsK (NLX30_09320), rbsK (NLX30_35250).
  alpha-D-Ribose 1-phosphate <=> D-Ribose 5-phosphate (R01057, EC 5.4.2.2). Catalysed by phosphomannomutase / phosphoglucomutase: NLX30_04395.
  2-Deoxy-D-ribose 5-phosphate <=> D-Glyceraldehyde 3-phosphate. 2-Deoxy-D-ribose 5-phosphate <=> D-Glyceraldehyde 3-phosphate + Acetaldehyde (R01066, EC 4.1.2.4). Catalysed by deoxyribose-phosphate aldolase: deoC (NLX30_38875).
  Deoxyribose <=> 2-Deoxy-D-ribose 5-phosphate. 2-Deoxy-D-ribose 5-phosphate + ADP <=> Deoxyribose + ATP (R02750, EC 2.7.1.15, 2.7.1.229). Catalysed by ribokinase: rbsK; deoxyribokinase: rbsK (NLX30_38855).

Modules complete in this genome:
  Pentose phosphate pathway (Pentose phosphate cycle) (M00004)
  PRPP biosynthesis, ribose-5P => PRPP (M00005)
  Pentose phosphate pathway, oxidative phase, glucose-6P => ribulose-5P (M00006)
  Pentose phosphate pathway, non-oxidative phase, fructose-6P => ribose-5P (M00007)
  Entner-Doudoroff pathway, glucose-6P => glyceraldehyde-3P + pyruvate (M00008)
